Cytoskeleton organisation > microtubular network > microtubule Tubulin heterodimer formation > gamma-Tubulin Ring Complex (gamma-TuRC) > component GCP2
Marchantia polymorpha, MapMan bin assignment (PLAZA 5.0)

Identifier: 20.1.2.1.2
Parent bin: Cytoskeleton organisation > microtubular network > microtubule Tubulin heterodimer formation > gamma-Tubulin Ring Complex (gamma-TuRC)

Genes assigned to this bin (1):
- Mapoly0036s0123
